Lipopolysaccharide biosynthesis in Apibacter muscae

Class: Bacterial outer membrane biogenesis. Proteins placed by automatic annotation (unreviewed entries).

Member: 3-deoxy-8-phosphooctulonate synthase (EC 2.5.1.55). Genes: ETU09_08245 (A0A563D960)
  D-arabinose 5-phosphate + phosphoenolpyruvate + H2O = 3-deoxy-alpha-D-manno-2-octulosonate-8-phosphate + phosphate [RHEA:14053]
